Thiamine diphosphate biosynthesis in Melittangium boletus DSM 14713

Class: Cofactor biosynthesis. Proteins placed by automatic annotation (unreviewed entries).

Sub-pathway: thiamine phosphate from 4-amino-2-methyl-5-diphosphomethylpyrimidine and 4-methyl-5-(2-phosphoethyl)-thiazole
Step 1 of 1: thiamine phosphate synthase (EC 2.5.1.3). Genes: thiE (MEBOL_005679, A0A250ILS7)
  2-[(2R,5Z)-2-carboxy-4-methylthiazol-5(2H)-ylidene]ethyl phosphate + 4-amino-2-methyl-5-(diphosphooxymethyl)pyrimidine + 2 H(+) = thiamine phosphate + CO2 + diphosphate [RHEA:47844]
  4-methyl-5-(2-phosphooxyethyl)-thiazole + 4-amino-2-methyl-5-(diphosphooxymethyl)pyrimidine + H(+) = thiamine phosphate + diphosphate [RHEA:22328]
  2-(2-carboxy-4-methylthiazol-5-yl)ethyl phosphate + 4-amino-2-methyl-5-(diphosphooxymethyl)pyrimidine + 2 H(+) = thiamine phosphate + CO2 + diphosphate [RHEA:47848]

Sub-pathway: thiamine diphosphate from thiamine phosphate
Step 1 of 1: thiamine-phosphate kinase (EC 2.7.4.16). Genes: thiL (MEBOL_002443, A0A250IAU8)
  thiamine phosphate + ATP = thiamine diphosphate + ADP [RHEA:15913]

Not placed at a step:
Other members. Genes: MEBOL_006183 (A0A250ILQ8), MEBOL_006830 (A0A250IPY2)
